# Protein biosynthesis > organelle machinery > mitochondrial ribosome > large ribosomal subunit proteome > component mtRPL22

Organism: Lotus japonicus
Source: MapMan bin assignment (PLAZA 5.0)

Genes assigned to this bin (1):
- Lj2g0021502

Identifier: 17.7.1.1.21
Parent bin: Protein biosynthesis > organelle machinery > mitochondrial ribosome > large ribosomal subunit proteome
